Glycolysis in Bifidobacterium pullorum subsp. gallinarum

Class: Carbohydrate degradation. Proteins placed by automatic annotation (unreviewed entries).

Sub-pathway: D-glyceraldehyde 3-phosphate and glycerone phosphate from D-glucose
Step 2 of 4: glucose-6-phosphate isomerase (EC 5.3.1.9). Genes: pgi (BIGA_1071, A0A087ANX8)
  alpha-D-glucose 6-phosphate = beta-D-fructose 6-phosphate [RHEA:11816]
Step 4 of 4: fructose-bisphosphate aldolase (EC 4.1.2.13). Genes: BIGA_1540 (A0A087AM72)
  beta-D-fructose 1,6-bisphosphate = D-glyceraldehyde 3-phosphate + dihydroxyacetone phosphate [RHEA:14729]

Sub-pathway: D-glyceraldehyde 3-phosphate from glycerone phosphate
Step 1 of 1: triose-phosphate isomerase (EC 5.3.1.1). Genes: tpiA (BIGA_0131, A0A087AS60)
  D-glyceraldehyde 3-phosphate = dihydroxyacetone phosphate [RHEA:18585]

Sub-pathway: pyruvate from D-glyceraldehyde 3-phosphate
Step 2 of 5: phosphoglycerate kinase (EC 2.7.2.3). Genes: pgk (BIGA_0130, A0A087AS59)
  (2R)-3-phosphoglycerate + ATP = (2R)-3-phospho-glyceroyl phosphate + ADP [RHEA:14801]
Step 3 of 5: phosphoglycerate mutase (2,3-diphosphoglycerate-dependent) (EC 5.4.2.11); phosphoglycerate mutase (2,3-diphosphoglycerate-independent) (EC 5.4.2.12). Genes: gpmA (BIGA_0921, A0A087ANI3)
  (2R)-2-phosphoglycerate = (2R)-3-phosphoglycerate [RHEA:15901]
Step 4 of 5: phosphopyruvate hydratase (EC 4.2.1.11). Genes: eno (BIGA_0515, A0A087AQN7)
  (2R)-2-phosphoglycerate = phosphoenolpyruvate + H2O [RHEA:10164]
Step 5 of 5: pyruvate kinase (EC 2.7.1.40). Genes: BIGA_0484 (A0A087AQK6)
  pyruvate + ATP = phosphoenolpyruvate + ADP + H(+) [RHEA:18157]
